Pathway: Amino sugar and nucleotide sugar metabolism - Phoxinus phoxinus (Eurasian minnow)
KEGG pathway pphx00520
Organism: Phoxinus phoxinus (Eurasian minnow)
Projected from a reference pathway through KEGG orthologs, so not all of it need apply to this organism.
Only part of this genome's gene assignments is listed here.
Class: Metabolism > Glycan biosynthesis and metabolism

## UDP-Glc biosynthesis, Glc => UDP-Glc (module M00549, partly present)
1. alpha-D-Glucose => alpha-D-Glucose 6-phosphate. ATP + alpha-D-Glucose <=> ADP + alpha-D-Glucose 6-phosphate (R01786, EC 2.7.1.1). Catalysed by hexokinase: hk2 (306995685), hkdc1 (307010335), hk1 (307010336).
2. alpha-D-Glucose 6-phosphate <=> D-Glucose 1-phosphate. D-Glucose 1-phosphate <=> alpha-D-Glucose 6-phosphate (R00959, EC 5.4.2.2). Catalysed by phosphoglucomutase: LOC306998275 (306998275), pgm1 (307007164).
3. D-Glucose 1-phosphate <=> UDP-glucose. Reaction R00289.

## Further reactions
* D-Mannose => D-Mannose 6-phosphate. ATP + D-Mannose <=> ADP + D-Mannose 6-phosphate (R01326, EC 2.7.1.1). Catalysed by hexokinase: hk2, hkdc1, hk1.
* UDP-glucose <=> UDP-alpha-D-galactose (R00291, EC 5.1.3.2). Catalysed by UDP-glucose 4-epimerase: gale (307008791).
* N-Acetyl-D-mannosamine => N-Acetyl-D-mannosamine 6-phosphate. ATP + N-Acetyl-D-mannosamine <=> ADP + N-Acetyl-D-mannosamine 6-phosphate (R02705, EC 2.7.1.60). Catalysed by bifunctional UDP-N-acetylglucosamine 2-epimerase / N-acetylmannosamine kinase: gne (306999993).
* D-Glucosamine => D-Glucosamine 6-phosphate. ATP + D-Glucosamine <=> ADP + D-Glucosamine 6-phosphate (R01961, EC 2.7.1.1). Catalysed by hexokinase: hk2, hkdc1, hk1.
* D-Fructose => D-Fructose 6-phosphate. ATP + D-Fructose <=> ADP + D-Fructose 6-phosphate (R00760, EC 2.7.1.1). Catalysed by hexokinase: hk2, hkdc1, hk1.

## Modules complete in this genome
* GDP-Man biosynthesis, Man => GDP-Man (M01015)
